UDP-alpha-D-xylose biosynthesis in Christiangramia aestuarii

Class: Nucleotide-sugar biosynthesis. Proteins placed by automatic annotation (unreviewed entries).

Other members. Genes: FLP08_12225 (A0A7K1LRB1)
